Organism: Aliiroseovarius crassostreae. Proteins placed by automatic annotation (unreviewed entries).

Sub-pathway: GMP from guanine
Step 1 of 1: hypoxanthine phosphoribosyltransferase (EC 2.4.2.8); xanthine phosphoribosyltransferase (EC 2.4.2.22). Genes: gpt (AKJ29_04615, A0A0P7KEM7)
  IMP + diphosphate = hypoxanthine + 5-phospho-alpha-D-ribose 1-diphosphate [RHEA:17973]
  GMP + diphosphate = guanine + 5-phospho-alpha-D-ribose 1-diphosphate [RHEA:25424]
  XMP + diphosphate = xanthine + 5-phospho-alpha-D-ribose 1-diphosphate [RHEA:10800]

Pathway: GMP biosynthesis via salvage pathway (purine metabolism) in Aliiroseovarius crassostreae.
